One subsystem of EMBL GEMs Rhodoblastus acidophilus DSM 137, a genome-scale metabolic model of Rhodoblastus acidophilus DSM 137: 21 reactions and 22 genes.
The model file names no subsystems; reactions are grouped by the subsystem or pathway that their identifiers have in BiGG, VMH, KEGG or MetaCyc, so a group may be only a fragment of its pathway.

reaction | equation | compartment | EC | gene rule | PMID
Homoserine O trans acetylase | Acetyl-CoA + L-Homoserine <-> CoA + O Acetyl L homoserine | cytosol | 2.3.1.31 | WP_088519468.1 or WP_088519861.1 or WP_088521139.1 or (WP_088519922.1 and WP_088520123.1) | -
O acetylhomoserine  thiol  lyase | Hydrogen sulfide + O Acetyl L homoserine -> Acetate + H+ + L-Homocysteine | cytosol | 2.5.1.49 | WP_088518698.1 or WP_088519468.1 or WP_088519470.1 | -
Adenosylhomocysteinase | S-Adenosyl-L-homocysteine + H2O <-> Adenosine + L-Homocysteine | cytosol | 3.3.1.1 | WP_088521943.1 | -
Cystathionine beta synthase | L-Homocysteine + L-Serine -> L-Cystathionine + H2O | cytosol | 4.2.1.22 | WP_088518703.1 | -
Cystathionine g lyase | L-Cystathionine + H2O -> 2-Oxobutanoate + L-Cysteine + Ammonium | cytosol | 4.4.1.1 | WP_088519470.1 | -
Metb1 | L-Cysteine + O Acetyl L homoserine -> Acetate + L-Cystathionine + H+ | cytosol | 2.5.1.48 | WP_088519470.1 | -
Cystathionine b-lyase | L-Cystathionine + H2O -> L-Homocysteine + Ammonium + Pyruvate | cytosol | 4.4.1.8 | WP_088519959.1 or WP_088521521.1 | -
Methionine synthase | 5-Methyltetrahydrofolate + L-Homocysteine -> H+ + L-Methionine + 5,6,7,8-Tetrahydrofolate | cytosol | 2.1.1.13 | WP_088518997.1 | -
Methionine adenosyltransferase | ATP + H2O + L-Methionine -> S-Adenosyl-L-methionine + Phosphate + Diphosphate | cytosol | 2.5.1.6 | WP_088520911.1 | -
Cytosine 5 methyltransferase | S-Adenosyl-L-methionine + Cytosine <-> S-Adenosyl-L-homocysteine + H+ + 5-Methylcytosine | cytosol | 2.1.1.37 | WP_088521560.1 | -
S-adenosylhomocysteine nucleosidase | S-Adenosyl-L-homocysteine + H2O -> Adenine + S-Ribosyl-L-homocysteine | cytosol | 3.2.2.9 | WP_088521461.1 or WP_088522591.1 | -
Methionine g lyase | H2O + L-Methionine -> 2-Oxobutanoate + Ammonium + Methanethiol | cytosol | 4.4.1.11 | WP_088522126.1 | -
Methionine oxidation (spontaneous) | Hydrogen peroxide + L-Methionine -> H2O + L-Methionine Sulfoxide | cytosol | - | none (spontaneous) | -
L-methionine-S-oxide reductase | L-Methionine Sulfoxide + Reduced thioredoxin -> H2O + L-Methionine + Oxidized thioredoxin | cytosol | 1.8.4.14 | (WP_088519814.1 and WP_088519833.1) or (WP_088519833.1 and WP_088522415.1) | -
Methionine oxidation 2 (spontaneous) | Hydrogen peroxide + L-Methionine -> H2O + L-methionine-R-sulfoxide | cytosol | - | none (spontaneous) | -
L-methionine-R-sulfoxide reductase | L-methionine-R-sulfoxide + Reduced thioredoxin -> H2O + L-Methionine + Oxidized thioredoxin | cytosol | 1.8.4.14 | WP_088519558.1 or (WP_088519558.1 and WP_088519814.1) or (WP_088519558.1 and WP_088522415.1) | -
METS | 5-Methyltetrahydrofolate + L-Homocysteine -> L-Methionine + 5,6,7,8-Tetrahydrofolate | cytosol | 2.1.1.13 | WP_088518997.1 | -
O-succinylhomoserine lyase (L-cysteine) | L-Cysteine + O-Succinyl-L-homoserine -> L-Cystathionine + H+ + Succinate | cytosol | 2.5.1.48 | WP_088519468.1 or WP_088519470.1 or (WP_088520847.1 and WP_088522126.1) | -
Homoserine O-succinyltransferase | L-Homoserine + Succinyl-CoA -> CoA + O-Succinyl-L-homoserine | cytosol | 2.3.1.46 | - | -
O-succinylhomoserine lyase (H2S) | Hydrogen sulfide + O-Succinyl-L-homoserine -> H+ + L-Homocysteine + Succinate | cytosol | 2.5.1.48 | WP_088519468.1 or WP_088519470.1 | -
O succinylhomoserine lyase  elimination   reversible | H2O + O-Succinyl-L-homoserine -> 2-Oxobutanoate + H+ + Ammonium + Succinate | cytosol | 4.2.99.9 | WP_088519470.1 or (WP_088520847.1 and WP_088522126.1) | -

Subsystem: Methionine Metabolism